Nucleotide metabolism > purines > ribonucleotide (RN) anabolism > adenylosuccinate synthase
Anthoceros agrestis, MapMan bin assignment (PLAZA 5.0)

Identifier: 6.1.1.10
Parent bin: Nucleotide metabolism > purines > ribonucleotide (RN) anabolism

Genes assigned to this bin (1):
- AagrBONN_evm.TU.Sc2ySwM_344.3301
